# Solute transport > porins > outer membrane porin (OEP24)

Organism: Solanum lycopersicum
Source: MapMan bin assignment (PLAZA 5.0)

Genes assigned to this bin (2):
- LOC101255988 (outer envelope pore protein 24A, chloroplastic)
- LOC101055526 (Hop-interacting protein THI045)

Identifier: 24.4.4
Parent bin: Solute transport > porins
